MapMan bin: Vesicle trafficking > post-Golgi trafficking > coat protein recruiting > ARF-GTPase activation
Species: Gossypium hirsutum
Database: MapMan bin assignment (PLAZA 5.0)
Identifier: 22.3.2.3
Parent bin: Vesicle trafficking > post-Golgi trafficking > coat protein recruiting
Child terms with annotated genes: Vesicle trafficking > post-Golgi trafficking > coat protein recruiting > ARF-GTPase activation > class I ARF-GAP protein (12); Vesicle trafficking > post-Golgi trafficking > coat protein recruiting > ARF-GTPase activation > class II ARF-GAP protein (22); Vesicle trafficking > post-Golgi trafficking > coat protein recruiting > ARF-GTPase activation > class III ARF-GAP protein (8); Vesicle trafficking > post-Golgi trafficking > coat protein recruiting > ARF-GTPase activation > class IV ARF-GAP protein (4)

Vesicle trafficking > post-Golgi trafficking > coat protein recruiting > ARF-GTPase activation > class I ARF-GAP protein (12):
Gohir.A03G111400, Gohir.D02G175100, Gohir.A01G020900, Gohir.A12G155000, Gohir.D12G158200, Gohir.D01G019400, Gohir.D02G136000, Gohir.A03G151900, Gohir.D13G025500, Gohir.D03G110100, Gohir.A13G026700, Gohir.A03G056400

Vesicle trafficking > post-Golgi trafficking > coat protein recruiting > ARF-GTPase activation > class II ARF-GAP protein (22):
- Gohir.D05G167600
- Gohir.D09G153000
- Gohir.D03G171600
- Gohir.A04G081500
- Gohir.D10G020900
- Gohir.D13G148500
- Gohir.A11G030600
- Gohir.A04G026300
- Gohir.D05G361700
- Gohir.A05G164601
- Gohir.D12G210700
- Gohir.D04G120100
- Gohir.D11G029300
- Gohir.A09G157700
- Gohir.A01G220500
- Gohir.A13G143700
- Gohir.A03G000600
- Gohir.A09G199000
- Gohir.A10G020100
- Gohir.A12G208100
- Gohir.D01G209500
- Gohir.D09G193300

Vesicle trafficking > post-Golgi trafficking > coat protein recruiting > ARF-GTPase activation > class III ARF-GAP protein (8):
Gohir.A05G110500 Gohir.A06G201900 Gohir.A10G004100 Gohir.A13G151932 Gohir.D05G110900 Gohir.D06G219866 Gohir.D06G219932 Gohir.D10G004100

Vesicle trafficking > post-Golgi trafficking > coat protein recruiting > ARF-GTPase activation > class IV ARF-GAP protein (4):
Gohir.A11G224206, Gohir.A11G300500, Gohir.D11G237800, Gohir.D11G315300
